# Oxidative phosphorylation - Haloferax larsenii
KEGG pathway hls00190
Organism: Haloferax larsenii (Prokaryotes > Archaea > Methanobacteriota > Haloferax)
Projected from a reference pathway through KEGG orthologs, so not all of it need apply to this organism.
Class: Metabolism > Energy metabolism

Reactions:
Succinate + Quinone => Fumarate + Hydroquinone. Quinone + Succinate <=> Hydroquinone + Fumarate (R02164, EC 1.3.5.1). Catalysed by succinate dehydrogenase flavoprotein subunit: KU306_14490; succinate dehydrogenase iron-sulfur subunit: KU306_14485; succinate dehydrogenase cytochrome b subunit: sdhC (KU306_14475); succinate dehydrogenase membrane anchor subunit: KU306_14480.
Ubiquinone + NADH + H+ => Ubiquinol + NAD+. Ubiquinone + NADH + H+ + 4 H+ <=> Ubiquinol + NAD+ + 4 H+ (R11945, EC 7.1.1.2). Catalysed by NADH-quinone oxidoreductase subunit A: KU306_09495; NADH-quinone oxidoreductase subunit B: KU306_09500; NADH-quinone oxidoreductase subunit H: KU306_09510; NADH-quinone oxidoreductase subunit I: KU306_09515; NADH-quinone oxidoreductase subunit J: KU306_09520, KU306_09525; NADH-quinone oxidoreductase subunit K: nuoK (KU306_09530); NADH-quinone oxidoreductase subunit L: nuoL (KU306_09535); NADH-quinone oxidoreductase subunit M: KU306_09540; NADH-quinone oxidoreductase subunit N: KU306_09545; NADH-quinone oxidoreductase subunit C/D: KU306_09435, KU306_09505.

Other genes on the map:
KU306_11925: FAD-dependent oxidoreductase [K03885; EC 1.6.5.9]
KU306_12955: NAD(P)/FAD-dependent oxidoreductase [K03885; EC 1.6.5.9]
cyoE (KU306_09660): heme o synthase [K02257; EC 2.5.1.141]
KU306_13305: cytochrome C oxidase subunit IV family protein [K02277; EC 7.1.1.9]
KU306_10405: heme-copper oxidase subunit III [K02276; EC 7.1.1.9]
KU306_09150: cbb3-type cytochrome c oxidase subunit I [K02274; EC 7.1.1.9]
KU306_09300: b(o/a)3-type cytochrome-c oxidase subunit 1 [K02274; EC 7.1.1.9]
KU306_13310: cbb3-type cytochrome c oxidase subunit I [K15408; EC 7.1.1.9]
KU306_09295: cytochrome c oxidase subunit II [K02275; EC 7.1.1.9]
coxB (KU306_09665): cytochrome c oxidase subunit II [K02275; EC 7.1.1.9]
coxB (KU306_13315): cytochrome c oxidase subunit II [K02275; EC 7.1.1.9]
KU306_00905: heme A synthase [K02259; EC 1.17.99.9]
KU306_06900: cytochrome ubiquinol oxidase subunit I [K00425; EC 7.1.1.7]
KU306_06895: cytochrome d ubiquinol oxidase subunit II [K00426; EC 7.1.1.7]
KU306_06275: ATP synthase subunit A [K02117; EC 7.1.2.2, 7.2.2.1]
KU306_06280: ATP synthase subunit B [K02118]
KU306_06265: V-type ATP synthase subunit C [K02119]
KU306_06290: V-type ATP synthase subunit D [K02120]
KU306_06260: V-type ATP synthase subunit E [K02121]
KU306_06270: V-type ATP synthase subunit F [K02122]
ahaH (KU306_06245): ATP synthase archaeal subunit H [K02107]
KU306_06250: V-type ATP synthase subunit I [K02123]
KU306_06255: F0F1 ATP synthase subunit C [K02124]
KU306_08180: inorganic diphosphatase [K01507; EC 3.6.1.1]
ppk1 (KU306_13335): polyphosphate kinase 1 [K00937; EC 2.7.4.1]
ppk2 (KU306_05005): polyphosphate kinase 2 [K22468; EC 2.7.4.34]

Modules complete in this genome:
Succinate dehydrogenase, prokaryotes (M00149)
Cytochrome c oxidase, prokaryotes (M00155)
V/A-type ATPase, prokaryotes (M00159)
